Arginine biosynthesis - Acinetobacter soli
KEGG pathway asol00220
Organism: Acinetobacter soli (Prokaryotes > Bacteria > other Gammaproteobacteria > Acinetobacter)
The steps and any description are KEGG's general ones. This genome's genes are matched to them by orthology.
Class: Metabolism > Amino acid metabolism

Ornithine biosynthesis, glutamate => ornithine (module M00028, complete in this genome):
(1) L-Glutamate => N-Acetyl-L-glutamate. Acetyl-CoA + L-Glutamate <=> CoA + N-Acetyl-L-glutamate (R00259, EC 2.3.1.1). Catalysed by glutamate N-acetyltransferase / amino-acid N-acetyltransferase: BEN76_16160; amino-acid N-acetyltransferase: BEN76_13435.
(2) N-Acetyl-L-glutamate => N-Acetyl-L-glutamate 5-phosphate. ATP + N-Acetyl-L-glutamate <=> ADP + N-Acetyl-L-glutamate 5-phosphate (R02649, EC 2.7.2.8). Catalysed by acetylglutamate kinase: BEN76_09105.
(3) N-Acetyl-L-glutamate 5-phosphate => N-Acetyl-L-glutamate 5-semialdehyde. N-Acetyl-L-glutamate 5-semialdehyde + Orthophosphate + NADP+ <=> N-Acetyl-L-glutamate 5-phosphate + NADPH + H+ (R03443, EC 1.2.1.38). Catalysed by N-acetyl-gamma-glutamyl-phosphate reductase: BEN76_07135.
(4) N-Acetyl-L-glutamate 5-semialdehyde => N-Acetylornithine. N-Acetylornithine + 2-Oxoglutarate <=> N-Acetyl-L-glutamate 5-semialdehyde + L-Glutamate (R02283, EC 2.6.1.11). Catalysed by acetylornithine/N-succinyldiaminopimelate aminotransferase: BEN76_07610.
(5) N-Acetylornithine <=> L-Ornithine. N-Acetylornithine + L-Glutamate <=> L-Ornithine + N-Acetyl-L-glutamate (R02282, EC 2.3.1.35). Catalysed by glutamate N-acetyltransferase / amino-acid N-acetyltransferase: BEN76_16160.

Arginine biosynthesis, ornithine => arginine (module M00844, complete in this genome):
(1) Carbamoyl phosphate + L-Ornithine => L-Citrulline. Carbamoyl phosphate + L-Ornithine <=> Orthophosphate + L-Citrulline (R01398, EC 2.1.3.3). Catalysed by ornithine carbamoyltransferase: BEN76_07110.
(2) L-Citrulline + L-Aspartate => N-(L-Arginino)succinate. ATP + L-Citrulline + L-Aspartate <=> AMP + Diphosphate + N-(L-Arginino)succinate (R01954, EC 6.3.4.5). Catalysed by argininosuccinate synthase: BEN76_08025.
(3) N-(L-Arginino)succinate => L-Arginine + Fumarate. N-(L-Arginino)succinate <=> Fumarate + L-Arginine (R01086, EC 4.3.2.1). Catalysed by argininosuccinate lyase: BEN76_14560.

Ornithine-ammonia cycle (module M00978, partly present):
(1) Ammonia => L-Glutamine. ATP + L-Glutamate + Ammonia <=> ADP + Orthophosphate + L-Glutamine (R00253, EC 6.3.1.2). Catalysed by glutamine synthetase: BEN76_02145, BEN76_02345.
(2) L-Glutamine => Carbamoyl phosphate. 2 ATP + L-Glutamine + HCO3- + H2O <=> 2 ADP + Orthophosphate + L-Glutamate + Carbamoyl phosphate (R00575, EC 6.3.5.5). Catalysed by carbamoyl-phosphate synthase large subunit: BEN76_00725; carbamoyl-phosphate synthase small subunit: BEN76_00730.
(3) Carbamoyl phosphate => L-Citrulline. Reaction R01398 (BEN76_07110), as in step 1 of module M00844.
(4) L-Citrulline => N-(L-Arginino)succinate. Reaction R01954 (BEN76_08025), as in step 2 of module M00844.
(5) N-(L-Arginino)succinate => L-Arginine. Reaction R01086 (BEN76_14560), as in step 3 of module M00844.
(6) L-Arginine => CO2 + Ammonia. Reaction R13308. No gene is listed for this step.

Further reactions:
  L-Glutamate <=> Ammonia. L-Glutamate + NAD+ + H2O <=> 2-Oxoglutarate + Ammonia + NADH + H+ (R00243, EC 1.4.1.3). Catalysed by glutamate dehydrogenase (NAD(P)+): BEN76_01165, BEN76_09775, BEN76_16560.
  L-Glutamate <=> Ammonia. L-Glutamate + NADP+ + H2O <=> 2-Oxoglutarate + Ammonia + NADPH + H+ (R00248, EC 1.4.1.3). Catalysed by glutamate dehydrogenase (NAD(P)+): BEN76_01165, BEN76_09775, BEN76_16560.
  L-Glutamine => Ammonia. L-Glutamine + H2O <=> L-Glutamate + Ammonia (R00256, EC 3.5.1.38, 6.3.5.5). Catalysed by carbamoyl-phosphate synthase large subunit: BEN76_00725; carbamoyl-phosphate synthase small subunit: BEN76_00730; glutamin-(asparagin-)ase: BEN76_06565.
  Urea => Ammonia + HCO3-. Urea + 2 H2O <=> HCO3- + 2 Ammonia (R13420, EC 3.5.1.5). Catalysed by urease subunit alpha: BEN76_08295; urease subunit beta: BEN76_08300; urease subunit gamma: BEN76_08305.
  2-Oxoglutarate => L-Glutamate. L-Alanine + 2-Oxoglutarate <=> Pyruvate + L-Glutamate (R00258, EC 2.6.1.2). Catalysed by alanine-synthesizing transaminase: BEN76_06560.
  2-Oxoglutarate => L-Glutamate. L-Aspartate + 2-Oxoglutarate <=> Oxaloacetate + L-Glutamate (R00355, EC 2.6.1.1). Catalysed by aspartate aminotransferase: BEN76_01660.

Modules complete in this genome:
  Ornithine biosynthesis, glutamate => ornithine (M00028)
  Arginine biosynthesis, ornithine => arginine (M00844)
